Glycine, serine, alanine, and threonine metabolism in Chthoniobacter flavus Ellin428
Subsystem of EMBL GEMs Chthoniobacter flavus Ellin428, a genome-scale metabolic model of Chthoniobacter flavus Ellin428. It holds 3 reactions and 2 genes.
The model file names no subsystems; reactions are grouped by the subsystem or pathway that their identifiers have in BiGG, VMH, KEGG or MetaCyc, so a group may be only a fragment of its pathway.

1. HSDx, EC 1.1.1.3
   L-Homoserine + NAD+ <=> L-Aspartate 4-semialdehyde + H+ + NADH  (cytosol)
   Genes: WP_006979025.1

2. L-allo-Threonine Aldolase (THRA2i), EC 4.1.2.5
   L-Allo-threonine => Acetaldehyde + Glycine  (cytosol)
   Genes: WP_006982245.1

3. Threonine aldolase (THRAi), EC 4.1.2.5
   L-Threonine => Acetaldehyde + Glycine  (cytosol)
   Genes: WP_006982245.1